L-valine biosynthesis in Thiopseudomonas alkaliphila

Class: Amino-acid biosynthesis. Proteins placed by automatic annotation (unreviewed entries).

Sub-pathway: L-valine from pyruvate
Step 1 of 4: acetolactate synthase (EC 2.2.1.6). Genes: AKN88_09430 (A0A0K1XFG8), ilvH (AKN88_09435, A0A0K1XFM4)
  2 pyruvate + H(+) = (2S)-2-acetolactate + CO2 [RHEA:25249]
Step 2 of 4: ketol-acid reductoisomerase (NADP(+)) (EC 1.1.1.86); ketol-acid reductoisomerase [NAD(P)(+)] (EC 1.1.1.383). Genes: ilvC (AKN88_09440, A0A0K1XG33)
  (2R)-2,3-dihydroxy-3-methylbutanoate + NADP(+) = (2S)-2-acetolactate + NADPH + H(+) [RHEA:22068]
  (2R,3R)-2,3-dihydroxy-3-methylpentanoate + NADP(+) = (S)-2-ethyl-2-hydroxy-3-oxobutanoate + NADPH + H(+) [RHEA:13493]
Step 3 of 4: dihydroxy-acid dehydratase (EC 4.2.1.9). Genes: ilvD (AKN88_06210, A0A0K1XDW3)
  (2R)-2,3-dihydroxy-3-methylbutanoate = 3-methyl-2-oxobutanoate + H2O [RHEA:24809]
  (2R,3R)-2,3-dihydroxy-3-methylpentanoate = (S)-3-methyl-2-oxopentanoate + H2O [RHEA:27694]
